Organism: Cucumis sativus
Source: MapMan bin assignment (MapMan store resource 536)

Genes assigned to this bin (2):
- csav3_2g024360
- csav3_3g021110

MapMan bin: Carbohydrate metabolism > sucrose metabolism > biosynthesis > cytosolic UDP-glucose pyrophosphorylase
Identifier: 3.1.2.6
Parent bin: Carbohydrate metabolism > sucrose metabolism > biosynthesis
